One subsystem of EMBL GEMs Thioalkalivibrio denitrificans ALJD, a genome-scale metabolic model of Thioalkalivibrio denitrificans ALJD: 11 reactions and 15 genes.
The model file names no subsystems; reactions are grouped by the subsystem or pathway that their identifiers have in BiGG, VMH, KEGG or MetaCyc, so a group may be only a fragment of its pathway.

- Cys-Gly + H2O -> L-Cysteine + Glycine in the cytosol. Alanyl aminopeptidase (cys-gly) (EC 3.4.13.18), encoded by WP_077277680.1 or WP_077278989.1 or WP_077279995.1.
- O-Acetyl-L-serine + Reduced thioredoxin + Thiosulfate <-> Acetate + L-Cysteine + H+ + Sulfite + Oxidized thioredoxin in the cytosol. Cysteine synthase  Thiosulfate (EC 2.5.1.47, 2.5.1.49, 4.2.99.8), no gene assigned.
- L-Cysteine + H2O -> Hydrogen sulfide + Ammonium + Pyruvate in the cytosol. Cysteine Desulfhydrase (EC 4.4.1.8), encoded by WP_077277703.1 or WP_077278415.1.
- O-Acetyl-L-serine + Hydrogen sulfide -> Acetate + L-Cysteine + H+ in the cytosol. Cysteine synthase (EC 2.5.1.65), encoded by WP_077277899.1.
- ATP + GTP + H2O + Sulfate -> Adenosine 5'-phosphosulfate + GDP + Phosphate + Diphosphate in the cytosol. Sulfate adenyltransferase (EC 2.7.7.4), encoded by WP_077277546.1.
- Adenosine 5'-phosphosulfate + ATP -> ADP + H+ + 3'-Phosphoadenylyl sulfate in the cytosol. Adenylyl-sulfate kinase (EC 2.7.1.25), encoded by WP_077277781.1.
- 3'-Phosphoadenylyl sulfate + Reduced thioredoxin -> 2 H+ + Adenosine 3',5'-bisphosphate + Sulfite + Oxidized thioredoxin in the cytosol. Phosphoadenylyl-sulfate reductase (thioredoxin) (EC 1.8.4.8), encoded by WP_077279026.1 or WP_077279541.1.
- H2O + Adenosine 3',5'-bisphosphate -> AMP + Phosphate in the cytosol. 3',5'-bisphosphate nucleotidase (EC 3.1.3.7), encoded by WP_077277424.1.
- Glutaredoxin (reduced) + 3'-Phosphoadenylyl sulfate -> Glutaredoxin (oxidized) + 2 H+ + Adenosine 3',5'-bisphosphate + Sulfite in the cytosol. Phosphoadenylyl-sulfate reductase (glutaredoxin) (EC 1.8.4.8), encoded by WP_077280106.1 or WP_077280274.1.
- Acetyl-CoA + L-Serine <-> O-Acetyl-L-serine + CoA in the cytosol. Serine O-acetyltransferase (EC 2.3.1.30), encoded by WP_077280379.1.
- O-Acetyl-L-serine + Thiosulfate -> Acetate + S-Sulfo-L-cysteine in the cytosol. O-acetyl-L-serine sulfhydrylase (EC 2.5.1.47), encoded by WP_077277899.1 or WP_077278071.1.

Subsystem: Cysteine Metabolism